Pathway: Folate biosynthesis - Natronorubrum bangense
KEGG pathway nbg00790
Organism: Natronorubrum bangense (Prokaryotes > Archaea > Methanobacteriota > Natronorubrum)
Genes are placed on KEGG's reference pathway by orthology. The organism may not use every step.
Class: Metabolism > Metabolism of cofactors and vitamins

## Molybdenum cofactor biosynthesis, GTP => molybdenum cofactor (module M00880, complete in this genome)
1) GTP => (8S)-3',8-Cyclo-7,8-dihydroguanosine 5'-triphosphate. GTP + S-Adenosyl-L-methionine + Reduced acceptor <=> (8S)-3',8-Cyclo-7,8-dihydroguanosine 5'-triphosphate + 5'-Deoxyadenosine + L-Methionine + Acceptor (R09394, EC 4.1.99.22). Catalysed by GTP 3',8-cyclase: moaA (DV706_12015).
2) (8S)-3',8-Cyclo-7,8-dihydroguanosine 5'-triphosphate => Precursor Z. (8S)-3',8-Cyclo-7,8-dihydroguanosine 5'-triphosphate + H2O <=> Precursor Z + Diphosphate (R11372, EC 4.6.1.17). Catalysed by cyclic pyranopterin monophosphate synthase: moaC (DV706_11585).
3) Precursor Z => Molybdopterin. Precursor Z + 2 Thiocarboxy-[sulfur-carrier protein] <=> Molybdopterin + 2 Sulfur-carrier protein (R09395, EC 2.8.1.12). Catalysed by molybdopterin synthase catalytic subunit: DV706_05030.
4) Molybdopterin => Adenylated molybdopterin. ATP + Molybdopterin <=> Diphosphate + Adenylated molybdopterin (R09726, EC 2.7.7.75). Catalysed by molybdopterin adenylyltransferase: DV706_03505, DV706_08235.
5) Adenylated molybdopterin => Molybdoenzyme molybdenum cofactor. Adenylated molybdopterin + Molybdate <=> Molybdoenzyme molybdenum cofactor + AMP + H2O (R09735, EC 2.10.1.1). Catalysed by molybdopterin molybdotransferase: DV706_01620, DV706_03935, DV706_15650, DV706_03950.

## Further reactions
  7,8-Dihydroneopterin => 6-(Hydroxymethyl)-7,8-dihydropterin. 7,8-Dihydroneopterin <=> Glycolaldehyde + 6-(Hydroxymethyl)-7,8-dihydropterin (R03504, EC 4.1.2.25). Catalysed by dihydroneopterin aldolase: DV706_08400.
  6-(Hydroxymethyl)-7,8-dihydropterin => 6-Hydroxymethyl-7,8-dihydropterin diphosphate. ATP + 6-(Hydroxymethyl)-7,8-dihydropterin <=> AMP + 6-Hydroxymethyl-7,8-dihydropterin diphosphate (R03503, EC 2.7.6.3). Catalysed by 2-amino-4-hydroxy-6-hydroxymethyldihydropteridine diphosphokinase: DV706_14720.
  6-(Hydroxymethyl)-7,8-dihydropterin => Dihydropteroate. 6-(Hydroxymethyl)-7,8-dihydropterin + 4-Aminobenzoate <=> Dihydropteroate + H2O (R03066, EC 2.5.1.15). Catalysed by dihydropteroate synthase: folP (DV706_14725); dihydrofolate synthase / dihydropteroate synthase: folP (DV706_04365).
  6-Hydroxymethyl-7,8-dihydropterin diphosphate => Dihydropteroate. 6-Hydroxymethyl-7,8-dihydropterin diphosphate + 4-Aminobenzoate <=> Diphosphate + Dihydropteroate (R03067, EC 2.5.1.15). Catalysed by dihydropteroate synthase: folP; dihydrofolate synthase / dihydropteroate synthase: folP.
  Dihydropteroate => Dihydrofolate. ATP + Dihydropteroate + L-Glutamate <=> ADP + Orthophosphate + Dihydrofolate (R02237, EC 6.3.2.12). Catalysed by dihydrofolate synthase / dihydropteroate synthase: folP.
  Dihydrofolate <=> Tetrahydrofolate. Tetrahydrofolate + NAD+ <=> Dihydrofolate + NADH + H+ (R00936, EC 1.5.1.3). Catalysed by dihydrofolate reductase: DV706_13460.
  Dihydrofolate <=> Tetrahydrofolate. Tetrahydrofolate + NADP+ <=> Dihydrofolate + NADPH + H+ (R00939, EC 1.5.1.3). Catalysed by dihydrofolate reductase: DV706_13460.
  7,8-Dihydroneopterin 3'-triphosphate => 6-Carboxy-5,6,7,8-tetrahydropterin. 7,8-Dihydroneopterin 3'-triphosphate + H2O <=> 6-Carboxy-5,6,7,8-tetrahydropterin + Acetaldehyde + Triphosphate (R09959, EC 4.1.2.50). Catalysed by 6-pyruvoyltetrahydropterin/6-carboxytetrahydropterin synthase: DV706_17805, DV706_00880, DV706_16390.
  6-Carboxy-5,6,7,8-tetrahydropterin => 7-Carboxy-7-carbaguanine. 6-Carboxy-5,6,7,8-tetrahydropterin <=> 7-Carboxy-7-carbaguanine + Ammonia (R10002, EC 4.3.99.3). Catalysed by 7-carboxy-7-deazaguanine synthase: DV706_00875, DV706_16395.
  7-Carboxy-7-carbaguanine => 7-Cyano-7-carbaguanine. 2 ATP + Ammonia + 7-Carboxy-7-carbaguanine <=> 2 AMP + 2 Diphosphate + 7-Cyano-7-carbaguanine (R09978, EC 6.3.4.20). Catalysed by 7-cyano-7-deazaguanine synthase: queC (DV706_00870), queC (DV706_16400).
  7,8-Dihydroneopterin 3'-triphosphate => 6-Pyruvoyltetrahydropterin. 7,8-Dihydroneopterin 3'-triphosphate <=> 6-Pyruvoyltetrahydropterin + Triphosphate (R04286, EC 4.2.3.12). Catalysed by 6-pyruvoyltetrahydropterin/6-carboxytetrahydropterin synthase: DV706_17805, DV706_00880, DV706_16390.
  GTP => 7,8-Dihydroneopterin 2',3'-cyclic phosphate. GTP + H2O <=> 7,8-Dihydroneopterin 2',3'-cyclic phosphate + Formate + Diphosphate (R10348, EC 3.5.4.39). Catalysed by GTP cyclohydrolase IV: DV706_08615.
  Dihydrofolate <=> Folate. Dihydrofolate + NAD+ <=> Folate + NADH + H+ (R02235, EC 1.5.1.3). Catalysed by dihydrofolate reductase: DV706_13460.
  Folate => Tetrahydrofolate. Tetrahydrofolate + 2 NAD+ <=> Folate + 2 NADH + 2 H+ (R00937, EC 1.5.1.3). Catalysed by dihydrofolate reductase: DV706_13460.
  Folate => Tetrahydrofolate. Tetrahydrofolate + 2 NADP+ <=> Folate + 2 NADPH + 2 H+ (R00940, EC 1.5.1.3). Catalysed by dihydrofolate reductase: DV706_13460.
  Dihydrofolate <=> Folate. Dihydrofolate + NADP+ <=> Folate + NADPH + H+ (R02236, EC 1.5.1.3). Catalysed by dihydrofolate reductase: DV706_13460.
  4a-Hydroxytetrahydrobiopterin => Dihydrobiopterin. 4a-Hydroxytetrahydrobiopterin <=> Dihydrobiopterin + H2O (R04734, EC 4.2.1.96). Catalysed by 4a-hydroxytetrahydrobiopterin dehydratase: DV706_03915.
  7,8-Dihydrobiopterin => Tetrahydrobiopterin. Tetrahydrobiopterin + NADP+ <=> 7,8-Dihydrobiopterin + NADPH + H+ (R11765, EC 1.5.1.3). Catalysed by dihydrofolate reductase: DV706_13460.
  Molybdoenzyme molybdenum cofactor => Guanylyl molybdenum cofactor. Molybdoenzyme molybdenum cofactor + GTP <=> Guanylyl molybdenum cofactor + Diphosphate (R11581, EC 2.7.7.77). Catalysed by molybdenum cofactor guanylyltransferase: DV706_18825, DV706_15415.
  Molybdoenzyme molybdenum cofactor => Cytidylyl molybdenum cofactor. Molybdoenzyme molybdenum cofactor + CTP <=> Cytidylyl molybdenum cofactor + Diphosphate (R11582, EC 2.7.7.76). Catalysed by molybdenum cofactor cytidylyltransferase: DV706_01615, DV706_15655.
  5-Phospho-alpha-D-ribose 1-diphosphate + 4-Hydroxybenzoate => 4-(beta-D-Ribofuranosyl)phenol 5'-phosphate. 5-Phospho-alpha-D-ribose 1-diphosphate + 4-Hydroxybenzoate <=> 4-(beta-D-Ribofuranosyl)phenol 5'-phosphate + CO2 + Diphosphate (R11102, EC 2.4.2.54). Catalysed by beta-ribofuranosylaminobenzene 5'-phosphate synthase: DV706_15405.

## Compounds on the reference map, across all species
GTP; Tetrahydrofolate; 5-Phospho-alpha-D-ribose 1-diphosphate; 4-Hydroxybenzoate; Chorismate; Glycolaldehyde; Dihydrobiopterin; Tetrahydrobiopterin; Dihydrofolate; Folate; 4-Aminobenzoate; Sepiapterin; Dihydropteroate; 5,6,7,8-Tetrahydromethanopterin; 6-(Hydroxymethyl)-7,8-dihydropterin; 2,5-Diamino-6-(5-phospho-D-ribosylamino)pyrimidin-4(3H)-one; Pyrimidodiazepine; 7,8-Dihydrobiopterin; THF-polyglutamate; 6-Pyruvoyltetrahydropterin; 6-Lactoyl-5,6,7,8-tetrahydropterin; 6-Hydroxymethyl-7,8-dihydropterin diphosphate; 7,8-Dihydroneopterin; 7,8-Dihydroneopterin 3'-triphosphate; Formamidopyrimidine nucleoside triphosphate; 2,5-Diaminopyrimidine nucleoside triphosphate; Molybdopterin; Dihydroneopterin phosphate; Neopterin; 7,8-Dihydromethanopterin; 2,5-Diamino-6-(5'-triphosphoryl-3',4'-trihydroxy-2'-oxopentyl)-amino-4-oxopyrimidine; Biopterin; THF-L-glutamate; 4-Amino-4-deoxychorismate; 4a-Hydroxytetrahydrobiopterin; 7-Cyano-7-carbaguanine; 7-Aminomethyl-7-carbaguanine; Molybdoenzyme molybdenum cofactor; Precursor Z; Tetrahydrosarcinapterin; Adenylated molybdopterin; Guanylyl molybdenum cofactor; 6-Carboxy-5,6,7,8-tetrahydropterin; 7-Carboxy-7-carbaguanine; L-threo-Tetrahydrobiopterin; 4-(beta-D-Ribofuranosyl)aniline 5'-phosphate; N-[(7,8-Dihydropterin-6-yl)methyl]-4-(beta-D-ribofuranosyl)aniline 5'-phosphate; 7,8-Dihydroneopterin 2'-phosphate; 7,8-Dihydroneopterin 2',3'-cyclic phosphate; 5,6,7,8-Tetrahydromonapterin; 7,8-Dihydromonapterin; 7,8-Dihydroxanthopterin; 7,8-Dihydromonapterin 3'-triphosphate; 4-(beta-D-Ribofuranosyl)phenol 5'-phosphate; (8S)-3',8-Cyclo-7,8-dihydroguanosine 5'-triphosphate; Cytidylyl molybdenum cofactor; Thio-molybdenum cofactor; 6-(1'-Hydroxy-2'-oxopropyl)-tetrahydropterin

## Modules complete in this genome
  Molybdenum cofactor biosynthesis, GTP => molybdenum cofactor (M00880)

## Related pathways
  Purine metabolism; Benzoate degradation; Phenylalanine, tyrosine and tryptophan biosynthesis; One carbon pool by folate; Methane metabolism
